RNA degradation - Candidatus Francisella endociliophora
KEGG pathway frf03018
Organism: Candidatus Francisella endociliophora (Prokaryotes > Bacteria > other Gammaproteobacteria > Francisella)
Derived from the reference map by orthology, which does not show that the pathway is active here.
Only part of this genome's gene assignments is listed here.
Class: Genetic Information Processing > Folding, sorting and degradation

The correct processing, quality control and turnover of cellular RNA molecules are critical to many aspects in the expression of genetic information. In eukaryotes, two major pathways of mRNA decay exist and both pathways are initiated by poly(A) shortening of the mRNA. In the 5' to 3' pathway, this is followed by decapping which then permits the 5' to 3' exonucleolytic degradation of transcripts. In the 3' to 5' pathway, the exosome, a large multisubunit complex, plays a key role. The exosome exists in archaeal cells, too. In bacteria, endoribonuclease E, a key enzyme involved in RNA decay and processing, organizes a protein complex called degradosome. RNase E or R interacts with the phosphate-dependent exoribonuclease polynucleotide phosphorylase, DEAD-box helicases, and additional factors in the RNA-degrading complex.

## Genes
* rho (LO80_08570): transcription termination factor Rho [K03628]
* dnaK (LO80_03035): molecular chaperone DnaK [K04043]
* groEL (LO80_07935): chaperonin GroEL [K04077; EC 5.6.1.7]
